Pyridoxal 5'-phosphate biosynthesis in Streptomyces malaysiense

Class: Cofactor biosynthesis. Proteins placed by automatic annotation (unreviewed entries).

Member: pyridoxal 5'-phosphate synthase (glutamine hydrolyzing) (EC 4.3.3.6). Genes: pdxS (VT52_004320, A0A1J4Q8N1)
  aldehydo-D-ribose 5-phosphate + D-glyceraldehyde 3-phosphate + L-glutamine = pyridoxal 5'-phosphate + L-glutamate + phosphate + 3 H2O + H(+) [RHEA:31507]
Member: pyridoxal 5'-phosphate synthase (glutamine hydrolyzing) (EC 4.3.3.6); glutaminase (EC 3.5.1.2). Genes: pdxT (VT52_004315, A0A1J4Q6K5)
  aldehydo-D-ribose 5-phosphate + D-glyceraldehyde 3-phosphate + L-glutamine = pyridoxal 5'-phosphate + L-glutamate + phosphate + 3 H2O + H(+) [RHEA:31507]
  L-glutamine + H2O = L-glutamate + NH4(+) [RHEA:15889]
